Butanoate metabolism - Actinomyces sp. Chiba101
KEGG pathway actc00650
Organism: Actinomyces sp. Chiba101 (Prokaryotes > Bacteria > Actinomycetota > Actinomyces)
Derived from the reference map by orthology, which does not show that the pathway is active here.
Class: Metabolism > Carbohydrate metabolism

[Reactions]
* Succinate <=> Fumarate. Quinone + Succinate <=> Hydroquinone + Fumarate (R02164, EC 1.3.5.1). Catalysed by succinate dehydrogenase flavoprotein subunit: CHIBA101_0642; succinate dehydrogenase iron-sulfur subunit: CHIBA101_0643.

[Other genes on the map]
* CHIBA101_0641: fumarate reductase subunit
